Organism: Equus caballus

Ligands in cell-cell communication lists:
- CD47: listed by ConnectomeDB2025; inferred from the human pair; PMID 10572074
- SFTPA1 (Pulmonary surfactant-associated protein A): listed by ConnectomeDB2025; inferred from the human pair; PMID 14531999
- SFTPD: listed by ConnectomeDB2025; inferred from the human pair; PMID 14531999, 22511785

Receptor: SIRPA